Ubiquinone biosynthesis in Candidatus Nitrosarchaeum limnium SFB1

Genome GCA_000204585.1 (Nitrososphaerota); 4 of 9 orthologous groups present.

- UbiD, 3-polyprenyl-4-hydroxybenzoate decarboxylase catalytic subunit (COG0043; EC 4.1.1.98): Nlim_0138 (EGG42952.1, 480 aa), Nlim_1355 (EGG41831.1, 434 aa)
  a 4-hydroxy-3-(all-trans-polyprenyl)benzoate + H(+) = a 2-(all-trans-polyprenyl)phenol + CO2
- UbiX, 3-polyprenyl-4-hydroxybenzoate decarboxylase partner subunit (COG0163; EC 2.5.1.129): Nlim_0369 (EGG42812.1, 185 aa)
  dimethylallyl phosphate + FMNH2 = prenylated FMNH2 + phosphate
- AarF, Probable protein kinase of UbiI (COG0661): Nlim_1433 (EGG41634.1, 515 aa)
- UbiG, 2-polyprenyl-6-hydroxyphenol methylase (COG2227; EC 2.1.1.222): Nlim_1363 (EGG41746.1, 181 aa), Nlim_1733 (EGG41441.1, 290 aa), Nlim_2027 (EGG41218.1, 335 aa), Nlim_2047 (EGG41236.1, 259 aa)
  a 3-(all-trans-polyprenyl)benzene-1,2-diol + S-adenosyl-L-methionine = a 2-methoxy-6-(all-trans-polyprenyl)phenol + S-adenosyl-L-homocysteine + H(+)
Not found in this genome: UbiC (COG3161), UbiA (COG0382), UbiH (COG0654), COQ7 (COG2941), COQ4 (COG5031)
